A KEGG organism pathway
Organism: Lycorma delicatula (spotted lanternfly) (Eukaryotes > Animals > Insects > other Insecta)
Derived from the reference map by orthology, which does not show that the pathway is active here.
Only part of this genome's gene assignments is listed here.

## Interactions and regulation (reference wiring, genes placed by orthology)
PAN2 binds PAN3.
pAbp binds Tob/142319665 [TOB].
pAbp activates PAN3 by binding.
pAbp activates Pop2.

## Genes
Pfk (142317966): (RefSeq) ATP-dependent 6-phosphofructokinase isoform X1 [K00850; EC 2.7.1.11]
PNPase (142325418): (RefSeq) polyribonucleotide nucleotidyltransferase 1 [K00962; EC 2.7.7.8]
142324141: pre-piRNA 3'-exonuclease trimmer-like isoform X1 [K01148; EC 3.1.13.4]
142330044: poly(A)-specific ribonuclease PARN-like isoform X1 [K01148; EC 3.1.13.4]
Eno (142333563): (RefSeq) alpha-enolase [K01689; EC 4.2.1.11]
142318350: terminal nucleotidyltransferase 4B-like [K03514; EC 2.7.7.19]
Rrp45 (142321738): (RefSeq) exosome complex component Rrp45 [K03678]
Rrp4 (142317829): (RefSeq) exosome complex component Rrp4 isoform X1 [K03679]
Rrp40 (142323978): (RefSeq) exosome complex component Rrp40 [K03681]
Hsc70-5 (142325116): (RefSeq) heat shock protein 70 cognate 5 [K04043]
Hsp60A (142319592): (RefSeq) heat shock protein 60A [K04077; EC 5.6.1.7]
Csl4 (142318302): (RefSeq) exosome component 1 Csl4 [K07573]
Cnot4 (142329469): (RefSeq) CCR4-NOT transcription complex subunit 4 isoform X1 [K10643; EC 2.3.2.27]
Ski6 (142334456): (RefSeq) exosome complex component Ski6 [K11600]
PAN2 (142333581): (RefSeq) PAN2-PAN3 deadenylation complex catalytic subunit PAN2 isoform X1 [K12571; EC 3.1.13.4]
PAN3 (142329560): (RefSeq) poly(A) specific ribonuclease subunit PAN3 isoform X1 [K12572]
Not3 (142323917): (RefSeq) CCR4-associated factor Not3 isoform X1 [K12580]
Pop2 (142320465): (RefSeq) CCR4-NOT transcription complex subunit Pop2 isoform X1 [K12581]
142319502: m7GpppX diphosphatase-like [K12584; EC 3.6.1.59]
Dcps (142324684): (RefSeq) decapping enzyme, scavenger isoform X1 [K12584; EC 3.6.1.59]
Dis3 (142328115): (RefSeq) exosome complex exonuclease RRP44-like protein Dis3 [K12585; EC 3.1.13.-]
142332099: exosome complex component RRP43-like isoform X1 [K12586]
142330340: exosome complex component MTR3-like [K12587]
Rrp42 (142332388): (RefSeq) exosome complex component Rrp42 [K12589]
Rrp46 (142322222): (RefSeq) exosome complex component Rrp46 [K12590]
Rrp6 (142319595): (RefSeq) exosome component Rrp6 [K12591; EC 3.1.13.-]
142320022: inactive pancreatic lipase-related protein 1-like [K12591; EC 3.1.13.-]
Rrp47 (142323898): (RefSeq) ribosomal RNA processing 47 [K12592]
Mpp6 (142320140): (RefSeq) M-phase phosphoprotein 6 isoform X1 [K12593]
Mtr4 (142321349): (RefSeq) exosome RNA helicase Mtr4 [K12598; EC 5.6.2.6]
142329732: superkiller complex protein 2-like [K12599; EC 5.6.2.6]
142322448: tetratricopeptide repeat protein 37-like [K12600]
142330200: uncharacterized protein LOC142330200 [K12602]
twin (142320132): (RefSeq) CCR4-NOT transcription complex subunit 6-like twin isoform X1 [K12603; EC 3.1.13.4]
Not1 (142329424): (RefSeq) CCR4-NOT transcription complex subunit 1 [K12604]
Rga (142328191): (RefSeq) CCR4-NOT transcription complex subunit regena [K12605]
Rcd-1 (142319210): (RefSeq) required for cell differentiation 1 [K12606]
Not10 (142321815): (RefSeq) CCR4-NOT transcription complex subunit 10 [K12607]
DCP1 (142333710): (RefSeq) decapping mRNA 1 [K12611; EC 3.-.-.-]
142333704: m7GpppN-mRNA hydrolase-like [K12613; EC 3.6.1.62]
me31B (142326111): (RefSeq) ATP-dependent RNA helicase me31b isoform X1 [K12614; EC 5.6.2.7]
Edc3 (142321577): (RefSeq) enhancer of mRNA-decapping protein 3 [K12615]
Ge-1 (142319000): (RefSeq) enhancer of mRNA-decapping protein 4 homolog Ge-1 isoform X1 [K12616]
Patr-1 (142322847): (RefSeq) protein associated with topo II related - 1 [K12617]
pcm (142318809): (RefSeq) 5'-3' exoribonuclease pacman isoform X1 [K12618; EC 3.1.13.-]
Rat1 (142325095): (RefSeq) 5'-3' exoribonuclease 2 Rat1 isoform X1 [K12619; EC 3.1.13.-]
LSm1 (142325583): (RefSeq) U6 snRNA-associated Sm-like protein LSm1 [K12620]
142328681: U6 snRNA-associated Sm-like protein LSm2 [K12621]
LSm3 (142331431): (RefSeq) U6 snRNA-associated Sm-like protein LSm3 [K12622]
142329584: U6 snRNA-associated Sm-like protein LSm5 isoform X1 [K12624]
142320905: U6 snRNA-associated Sm-like protein LSm6 [K12625]
LSm7 (142322212): (RefSeq) U6 snRNA-associated Sm-like protein LSm7 [K12626]
142328699: U6 snRNA-associated Sm-like protein LSm8 [K12627]
pAbp (142318959): (RefSeq) poly(A) binding protein [K13126]
142331932: ATP-dependent DNA/RNA helicase DHX36-like [K14442; EC 5.6.2.6]
142319665: uncharacterized protein LOC142319665 [K14443]
Tob (142323787): (RefSeq) transducer of ERBB2 [K14443]
142326417: U8 snoRNA-decapping enzyme-like isoform X1 [K16855; EC 3.6.1.62, 3.6.1.64]

The pathway described above: RNA degradation - Lycorma delicatula (spotted lanternfly)
KEGG pathway lda03018
Class: Genetic Information Processing > Folding, sorting and degradation

The correct processing, quality control and turnover of cellular RNA molecules are critical to many aspects in the expression of genetic information. In eukaryotes, two major pathways of mRNA decay exist and both pathways are initiated by poly(A) shortening of the mRNA. In the 5' to 3' pathway, this is followed by decapping which then permits the 5' to 3' exonucleolytic degradation of transcripts. In the 3' to 5' pathway, the exosome, a large multisubunit complex, plays a key role. The exosome exists in archaeal cells, too. In bacteria, endoribonuclease E, a key enzyme involved in RNA decay and processing, organizes a protein complex called degradosome. RNase E or R interacts with the phosphate-dependent exoribonuclease polynucleotide phosphorylase, DEAD-box helicases, and additional factors in the RNA-degrading complex.
